One subsystem of SRR22360824_bin.21 (ParkinsonLab/Chicken_microbiome), a genome-scale metabolic model of Candidatus Gallimonas gallistercoris: 3 reactions and 4 genes.

1. L-Tryptophan:2-oxoglutarate aminotransferase, EC 2.6.1.1, 2.6.1.57, 2.6.1.27
   2-Oxoglutarate + L-Tryptophan ⇌ L-Glutamate + Indolepyruvate  (cytosol)
   Genes: k141_178841_3082_1925 or k141_190338_402_1583

2. L-Phenylalanine:2-oxoglutarate aminotransferase, EC 2.6.1.1, 2.6.1.57, 2.6.1.27
   2-Oxoglutarate + L-Phenylalanine ⇌ L-Glutamate + Phenylpyruvate  (cytosol)
   Genes: k141_18277_5724_6644

3. 5-Hydroxy-L-tryptophan:2-oxoglutarate aminotransferase, EC 2.6.1.1, 2.6.1.57, 2.6.1.27
   2-Oxoglutarate + 5-Hydroxy-L-tryptophan ⇌ L-Glutamate + 5-Hydroxyindolepyruvate  (cytosol)
   Genes: k141_179328_1578_2978

Subsystem: L-phenylalanine degradation VI (Stickland reaction)